5-phospho-alpha-D-ribose 1-diphosphate biosynthesis in Pantoea alhagi

Class: Metabolic intermediate biosynthesis. Proteins placed by automatic annotation (unreviewed entries).

Sub-pathway: 5-phospho-alpha-D-ribose 1-diphosphate from D-ribose 5-phosphate (route I)
Step 1 of 1: ribose-phosphate diphosphokinase (EC 2.7.6.1). Genes: prs (B1H58_18605, A0A1W6B9W9)
  D-ribose 5-phosphate + ATP = 5-phospho-alpha-D-ribose 1-diphosphate + AMP + H(+) [RHEA:15609]

Not placed at a step:
Member: phosphopentomutase (EC 5.4.2.7). Genes: deoB (B1H58_03930, A0A1W6B2C6)
  2-deoxy-alpha-D-ribose 1-phosphate = 2-deoxy-D-ribose 5-phosphate [RHEA:27658]
  alpha-D-ribose 1-phosphate = D-ribose 5-phosphate [RHEA:18793]
